Caffeine metabolism - Dendrobates tinctorius (dyeing poison frog)
KEGG pathway dtc00232
Organism: Dendrobates tinctorius (dyeing poison frog) (Eukaryotes > Animals > Amphibians > Anura)
Derived from the reference map by orthology, which does not show that the pathway is active here.
Class: Metabolism > Biosynthesis of other secondary metabolites

Reactions
* 1-Methylxanthine => 1-Methyluric acid. 1-Methylxanthine + H2O + Oxygen <=> 1-Methyluric acid + Hydrogen peroxide (R07942, EC 1.17.3.2). Catalysed by xanthine dehydrogenase/oxidase: XDH (141060091).
* 1,3,7-Trimethyluric acid => 3,6,8-Trimethylallantoin. 1,3,7-Trimethyluric acid + Oxygen + 2 H2O <=> 3,6,8-Trimethylallantoin + CO2 + Hydrogen peroxide (R07981, EC 1.7.3.3). Catalysed by urate oxidase: 141048831.
* 1,7-Dimethylxanthine => 1,7-Dimethyluric acid. 1,7-Dimethylxanthine + Oxygen + H2O <=> 1,7-Dimethyluric acid + Hydrogen peroxide (R07977, EC 1.17.3.2). Catalysed by xanthine dehydrogenase/oxidase: XDH.
* Theobromine => 3,7-Dimethyluric acid. Theobromine + H2O + Oxygen <=> 3,7-Dimethyluric acid + Hydrogen peroxide (R07978, EC 1.17.3.2). Catalysed by xanthine dehydrogenase/oxidase: XDH.
* 7-Methylxanthine => 7-Methyluric acid. 7-Methylxanthine + Oxygen + H2O <=> 7-Methyluric acid + Hydrogen peroxide (R07979, EC 1.17.3.2). Catalysed by xanthine dehydrogenase/oxidase: XDH.
